A KEGG organism pathway
Organism: Suncus etruscus (white-toothed pygmy shrew) (Eukaryotes > Animals > Mammals > Eulipotyphla)
The steps and any description are KEGG's general ones. This genome's genes are matched to them by orthology.

Interactions and regulation (reference wiring, genes placed by orthology)
HIF1A induces expression of CD274.
EGF activates EGFR.
EGFR activates HRAS/KRAS/NRAS and PIK3CD group (PIK3CD, PIK3CB, PIK3CA, PIK3R1, PIK3R3, PIK3R2).
PIK3CD group activates Phosphatidylinositol-3,4,5-trisphosphate.
Phosphatidylinositol-3,4,5-trisphosphate activates AKT3/AKT2/AKT1.
AKT3/AKT2/AKT1 activates CHUK/IKBKB/IKBKG by phosphorylation.
AKT3/AKT2/AKT1 indirectly activates MTOR.
MTOR activates RPS6KB1/RPS6KB2 by phosphorylation.
CHUK/IKBKB/IKBKG phosphorylates NFKBIB/NFKBIA/NFKBIE.
NFKBIB/NFKBIA/NFKBIE dissociates from NFKB1/RELA.
NFKB1/RELA induces expression of CD274.
HRAS/KRAS/NRAS activates RAF1.
RAF1 activates MAP2K1/MAP2K2 by phosphorylation.
MAP2K1/MAP2K2 activates MAPK3/MAPK1 by phosphorylation.
MAPK3/MAPK1 activates FOS/JUN.
FOS/JUN induces expression of CD274.
EML4/ALK activates HRAS/KRAS/NRAS and PIK3CD group.
PTEN has lost its interaction with Phosphatidylinositol-3,4,5-trisphosphate.
IFNG activates IFNGR1/IFNGR2.
IFNGR1/IFNGR2 activates HRAS/KRAS/NRAS, PIK3CD group and JAK1/JAK2.
JAK1/JAK2 activates STAT1/STAT3 by phosphorylation.
STAT1/STAT3 induces expression of CD274.
TLR2/TLR4/TLR9 activates the complex of MYD88 + TIRAP and the complex of TICAM1 + TICAM2.
The complex of MYD88 + TIRAP indirectly activates TRAF6.
TRAF6 indirectly activates MAP2K1/MAP2K2.
MAPK3/MAPK1 activates NFATC1/NFATC2/NFATC3.
NFATC1/NFATC2/NFATC3 induces expression of CD274.
The complex of TICAM1 + TICAM2 indirectly activates CHUK/IKBKB/IKBKG.
NFKB1/RELA dissociates from NFKBIB/NFKBIA/NFKBIE.
CD4 binds LCK.
LCK activates 126024149 [ZAP70] by phosphorylation.
126024149 [ZAP70] activates LAT by phosphorylation.
LAT binds PLCG1.
PLCG1 activates D-myo-Inositol 1,4,5-trisphosphate and Diacylglycerol.
Diacylglycerol activates RASGRP1.
RASGRP1 activates HRAS/KRAS/NRAS.
MAPK3/MAPK1 activates FOS/JUN by phosphorylation.
PTPN6/PTPN11/126002199 [PTPN11] indirectly induces expression of BATF/BATF3.
PTPN6/PTPN11/126002199 [PTPN11] indirectly inhibits CSNK2A1 group (CSNK2A1, CSNK2A2, CSNK2B, 125998633 [CSNK2A], 125998641 [CSNK2A], 125998642 [CSNK2A], 125998919 [CSNK2A], 125998963 [CSNK2A], 125998964 [CSNK2A], 125998965 [CSNK2A], 125998966 [CSNK2A], 125998967 [CSNK2A], 125998969 [CSNK2A], 125998970 [CSNK2A], 125998996 [CSNK2A], 126018530 [CSNK2A], 126024410 [CSNK2B]).
PTPN6/PTPN11/126002199 [PTPN11] inhibits PRKCQ.
PTPN6/PTPN11/126002199 [PTPN11] inhibits PIK3CD group, 126024149 [ZAP70] and MAPK3/MAPK1 by dephosphorylation.
CSNK2A1 group inhibits PTEN.
PTEN inhibits Phosphatidylinositol-3,4,5-trisphosphate by dephosphorylation.
AKT3/AKT2/AKT1 activates JUN.
JUN activates FOS/JUN.
PRKCQ activates NFKB1/RELA.
CD247 indirectly activates PIK3CD group.
CD247 activates MAP3K3.
MAP3K3 activates MAP2K3 and MAP2K6 by phosphorylation.
MAP2K6 activates MAPK14 group (MAPK14, MAPK13, MAPK11, MAPK12) by phosphorylation.
MAP2K3 activates MAPK14 group by phosphorylation.
Calcium cation activates PPP3CC group (PPP3CC, PPP3CA, PPP3CB, PPP3R2, PPP3R1, 126028224 [PPP3C]) and RASGRP1.
PPP3CC group activates NFATC2/NFATC1/NFATC3 by dephosphorylation.
CD28 activates PIK3CD group and PRKCQ.

Genes
PIK3CD (126011501): phosphatidylinositol 4,5-bisphosphate 3-kinase catalytic subunit delta isoform [K00922; EC 2.7.1.153]
PIK3CB (126012035): phosphatidylinositol 4,5-bisphosphate 3-kinase catalytic subunit beta isoform [K00922; EC 2.7.1.153]
PIK3CA (126012036): phosphatidylinositol 4,5-bisphosphate 3-kinase catalytic subunit alpha isoform [K00922; EC 2.7.1.153]
PTEN (125995101): phosphatidylinositol 3,4,5-trisphosphate 3-phosphatase and dual-specificity protein phosphatase PTEN [K01110; EC 3.1.3.16, 3.1.3.48, 3.1.3.67]
PLCG1 (126017276): 1-phosphatidylinositol 4,5-bisphosphate phosphodiesterase gamma-1 isoform X1 [K01116; EC 3.1.4.11]
NFKB1 (126027544): nuclear factor NF-kappa-B p105 subunit [K02580]
NFKBIB (126027696): NF-kappa-B inhibitor beta [K02581]
PIK3R1 (126001552): LOW QUALITY PROTEIN: phosphatidylinositol 3-kinase regulatory subunit alpha [K02649]
PIK3R3 (126011086): phosphatidylinositol 3-kinase regulatory subunit gamma isoform X1 [K02649]
PIK3R2 (126030200): phosphatidylinositol 3-kinase regulatory subunit beta [K02649]
HRAS (126019084): GTPase HRas [K02833]
125998633: casein kinase II subunit alpha-like [K03097; EC 2.7.11.1]
125998641: casein kinase II subunit alpha-like [K03097; EC 2.7.11.1]
125998642: casein kinase II subunit alpha-like [K03097; EC 2.7.11.1]
125998919: casein kinase II subunit alpha'-like [K03097; EC 2.7.11.1]
125998963: casein kinase II subunit alpha-like [K03097; EC 2.7.11.1]
125998964: casein kinase II subunit alpha-like [K03097; EC 2.7.11.1]
125998965: casein kinase II subunit alpha-like [K03097; EC 2.7.11.1]
125998966: casein kinase II subunit alpha-like [K03097; EC 2.7.11.1]
125998967: casein kinase II subunit alpha-like [K03097; EC 2.7.11.1]
125998969: casein kinase II subunit alpha-like [K03097; EC 2.7.11.1]
125998970: casein kinase II subunit alpha'-like [K03097; EC 2.7.11.1]
125998996: casein kinase II subunit alpha-like [K03097; EC 2.7.11.1]
CSNK2A1 (126017377): casein kinase II subunit alpha [K03097; EC 2.7.11.1]
126018530: LOW QUALITY PROTEIN: casein kinase II subunit alpha-like [K03097; EC 2.7.11.1]
CSNK2A2 (126027157): casein kinase II subunit alpha' [K03097; EC 2.7.11.1]
CSNK2B (125996235): casein kinase II subunit beta isoform X1 [K03115]
126024410: casein kinase II subunit beta-like [K03115]
TRAF6 (126017923): TNF receptor-associated factor 6 [K03175; EC 2.3.2.27]
PPP3CC (126003300): serine/threonine-protein phosphatase 2B catalytic subunit gamma isoform [K04348; EC 3.1.3.16]
PPP3CA (126027877): protein phosphatase 3 catalytic subunit alpha isoform X1 [K04348; EC 3.1.3.16]
126028224: protein phosphatase 3 catalytic subunit alpha-like [K04348; EC 3.1.3.16]
PPP3CB (126030882): serine/threonine-protein phosphatase 2B catalytic subunit beta isoform isoform X1 [K04348; EC 3.1.3.16]
RASGRP1 (126032385): RAS guanyl-releasing protein 1 [K04350]
EGF (126027570): pro-epidermal growth factor [K04357]
EGFR (126013961): epidermal growth factor receptor [K04361; EC 2.7.10.1]
RAF1 (125998044): RAF proto-oncogene serine/threonine-protein kinase isoform X1 [K04366; EC 2.7.11.1]
MAP2K1 (126021920): dual specificity mitogen-activated protein kinase kinase 1 [K04368; EC 2.7.12.2]
MAP2K2 (126029670): dual specificity mitogen-activated protein kinase kinase 2 [K04369; EC 2.7.12.2]
MAPK3 (126029893): mitogen-activated protein kinase 3 [K04371; EC 2.7.11.24]
MAPK1 (126033704): mitogen-activated protein kinase 1 [K04371; EC 2.7.11.24]
FOS (126004042): protein c-Fos [K04379]
MAP3K3 (126017334): mitogen-activated protein kinase kinase kinase 3 isoform X1 [K04421; EC 2.7.11.25]
MAP2K3 (126013729): dual specificity mitogen-activated protein kinase kinase 3 [K04432; EC 2.7.12.2]
MAP2K6 (126008206): dual specificity mitogen-activated protein kinase kinase 6 [K04433; EC 2.7.12.2]
MAPK14 (125996324): mitogen-activated protein kinase 14 isoform X1 [K04441; EC 2.7.11.24]
MAPK13 (125996366): mitogen-activated protein kinase 13 [K04441; EC 2.7.11.24]
MAPK11 (126006273): mitogen-activated protein kinase 11 [K04441; EC 2.7.11.24]
MAPK12 (126006370): mitogen-activated protein kinase 12 [K04441; EC 2.7.11.24]
NFATC1 (126020311): nuclear factor of activated T-cells, cytoplasmic 1 [K04446]
JAK2 (126009984): tyrosine-protein kinase JAK2 [K04447; EC 2.7.10.2]
JUN (126010979): transcription factor Jun [K04448]
AKT3 (126013417): RAC-gamma serine/threonine-protein kinase isoform X1 [K04456; EC 2.7.11.1]
AKT2 (126028133): RAC-beta serine/threonine-protein kinase [K04456; EC 2.7.11.1]
AKT1 (126033346): RAC-alpha serine/threonine-protein kinase [K04456; EC 2.7.11.1]
CHUK (126033816): inhibitor of nuclear factor kappa-B kinase subunit alpha [K04467; EC 2.7.11.10]
IFNG (126022183): interferon gamma [K04687]
RPS6KB1 (126006378): ribosomal protein S6 kinase beta-1 [K04688; EC 2.7.11.1]
RPS6KB2 (126019034): ribosomal protein S6 kinase beta-2 isoform X1 [K04688; EC 2.7.11.1]
STAT3 (126020260): signal transducer and activator of transcription 3 [K04692]
MYD88 (125998189): myeloid differentiation primary response protein MyD88 [K04729]
NFKBIA (125998702): NF-kappa-B inhibitor alpha [K04734]
RELA (126019025): transcription factor p65 [K04735]
ALK (126023850): ALK tyrosine kinase receptor [K05119; EC 2.7.10.1]
IFNGR1 (126031410): interferon gamma receptor 1 [K05132]
IFNGR2 (126026073): interferon gamma receptor 2 [K05133]
TIRAP (126016334): toll/interleukin-1 receptor domain-containing adapter protein [K05403]
TICAM2 (126006111): TIR domain-containing adapter molecule 2 [K05409]
PTPN6 (126006542): tyrosine-protein phosphatase non-receptor type 6 [K05697; EC 3.1.3.48]
TICAM1 (126030121): TIR domain-containing adapter molecule 1 [K05842]
LCK (126011131): tyrosine-protein kinase Lck isoform X1 [K05856; EC 2.7.10.2]
NFKBIE (125996581): NF-kappa-B inhibitor epsilon [K05872]
PPP3R2 (126012641): calcineurin subunit B type 2 [K06268]
PPP3R1 (126024674): calcineurin subunit B type 1 [K06268]
126015814: T-cell surface glycoprotein CD3 delta chain [K06450]
126015614: T-cell surface glycoprotein CD3 epsilon chain [K06451]
126015813: T-cell surface glycoprotein CD3 gamma chain [K06452]
CD247 (126014284): T-cell surface glycoprotein CD3 zeta chain [K06453]
CD4 (126006959): T-cell surface glycoprotein CD4 [K06454]
CD28 (126008669): T-cell-specific surface glycoprotein CD28 [K06470]
CD274 (126007422): programmed cell death 1 ligand 1 [K06745]
MTOR (126011494): serine/threonine-protein kinase mTOR [K07203; EC 2.7.11.1]
IKBKB (126006407): inhibitor of nuclear factor kappa-B kinase subunit beta isoform X1 [K07209; EC 2.7.11.10]
IKBKG (125999080): NF-kappa-B essential modulator isoform X1 [K07210]
126002199: LOW QUALITY PROTEIN: tyrosine-protein phosphatase non-receptor type 11-like [K07293; EC 3.1.3.48]
PTPN11 (126031062): tyrosine-protein phosphatase non-receptor type 11 isoform X1 [K07293; EC 3.1.3.48]
126024149: tyrosine-protein kinase ZAP-70 [K07360; EC 2.7.10.2]
LAT (126029540): linker for activation of T-cells family member 1 [K07362]
KRAS (126022823): GTPase KRas isoform X1 [K07827]
NRAS (125997372): GTPase NRas [K07828]
HIF1A (126003986): hypoxia-inducible factor 1 alpha [K08268]
BATF (126004105): ATF-like basic leucine zipper transcriptional factor [K09034]
BATF3 (126004310): ATF-like basic leucine zipper transcriptional factor [K09034]
TLR2 (126003414): toll-like receptor 2 [K10159]
TLR4 (126009607): LOW QUALITY PROTEIN: toll-like receptor 4 [K10160]
TLR9 (126013565): LOW QUALITY PROTEIN: toll-like receptor 9 [K10161]
JAK1 (126010825): tyrosine-protein kinase JAK1 [K11217; EC 2.7.10.2]
STAT1 (126009005): LOW QUALITY PROTEIN: signal transducer and activator of transcription 1-alpha/beta [K11220]
EML4 (126023906): echinoderm microtubule-associated protein-like 4 [K15420]
NFATC2 (126019129): nuclear factor of activated T-cells, cytoplasmic 2 [K17332]
NFATC3 (126027342): nuclear factor of activated T-cells, cytoplasmic 3 isoform X1 [K17333]
PRKCQ (126013283): protein kinase C theta type [K18052; EC 2.7.11.13]

Name of this pathway: PD-L1 expression and PD-1 checkpoint pathway in cancer - Suncus etruscus (white-toothed pygmy shrew)
KEGG pathway setr05235
Class: Human Diseases > Cancer: overview
